DNA replication in Hamiltosporidium magnivora

Class: Genetic information processing. Proteins placed by automatic annotation (unreviewed entries).

Member: ribonucleoside-diphosphate reductase (EC 1.17.4.1). Genes: CWI36_1018p0010 (A0A4Q9L5R2)
  a 2'-deoxyribonucleoside 5'-diphosphate + [thioredoxin]-disulfide + H2O = a ribonucleoside 5'-diphosphate + [thioredoxin]-dithiol [RHEA:23252]
